# Carbapenem biosynthesis - Cysteiniphilum sp. QT6929
KEGG pathway cys00332
Organism: Cysteiniphilum sp. QT6929 (Prokaryotes > Bacteria > other Gammaproteobacteria > Cysteiniphilum)
The steps and any description are KEGG's general ones. This genome's genes are matched to them by orthology.
Class: Metabolism > Biosynthesis of other secondary metabolites

[Reactions]
  L-Glutamate => L-Glutamyl 5-phosphate. ATP + L-Glutamate <=> ADP + L-Glutamyl 5-phosphate (R00239, EC 2.7.2.11). Catalysed by glutamate 5-kinase: proB (NYP54_01935).
  L-Glutamyl 5-phosphate => L-Glutamate 5-semialdehyde. L-Glutamate 5-semialdehyde + Orthophosphate + NADP+ <=> L-Glutamyl 5-phosphate + NADPH + H+ (R03313, EC 1.2.1.41). Catalysed by glutamate-5-semialdehyde dehydrogenase: NYP54_01930.
